Glyoxylate cycle in Streptomyces olivoverticillatus

Class: Carbohydrate metabolism. Proteins placed by automatic annotation (unreviewed entries).

Sub-pathway: (S)-malate from isocitrate
Step 2 of 2: malate synthase (EC 2.3.3.9). Genes: FHS39_004566 (A0A7W7PNG5)
  glyoxylate + acetyl-CoA + H2O = (S)-malate + CoA + H(+) [RHEA:18181]
